3-deoxy-D-manno-octulosonate biosynthesis in Prosthecodimorpha hirschii

Class: Carbohydrate biosynthesis. Proteins placed by automatic annotation (unreviewed entries).

Sub-pathway: 3-deoxy-D-manno-octulosonate from D-ribulose 5-phosphate
Step 2 of 3: 3-deoxy-8-phosphooctulonate synthase (EC 2.5.1.55). Genes: kdsA (ABB55_28100, A0A0P6VFC2)
  D-arabinose 5-phosphate + phosphoenolpyruvate + H2O = 3-deoxy-alpha-D-manno-2-octulosonate-8-phosphate + phosphate [RHEA:14053]
